MapMan bin: Multi-process regulation > UPR (Unfolded Protein Response) signalling
Species: Avicennia marina
Database: MapMan bin assignment (PLAZA 5.0)
Identifier: 27.11
Parent bin: Multi-process regulation
Child terms with annotated genes: Multi-process regulation > UPR (Unfolded Protein Response) signalling > IRE1-bZIP60 pathway (13); Multi-process regulation > UPR (Unfolded Protein Response) signalling > S1P/S2P-bZIP17/28 pathway (6)

Multi-process regulation > UPR (Unfolded Protein Response) signalling > IRE1-bZIP60 pathway (13):
- MSTRG.14773
- MSTRG.16241
- MSTRG.16413
- MSTRG.20370
- MSTRG.22076
- MSTRG.24524
- MSTRG.24917
- MSTRG.27928
- MSTRG.3635
- MSTRG.4604
- MSTRG.7486
- MSTRG.9328
- MSTRG.995

Multi-process regulation > UPR (Unfolded Protein Response) signalling > S1P/S2P-bZIP17/28 pathway (6):
- MSTRG.128
- MSTRG.19586
- MSTRG.19782
- MSTRG.24877
- MSTRG.26171
- MSTRG.6308
